Protein lipoylation via endogenous pathway in Dimorphilus gyrociliatus

Class: Protein modification. Proteins placed by automatic annotation (unreviewed entries).

Sub-pathway: protein N(6)-(lipoyl)lysine from octanoyl-[acyl-carrier-protein]
Step 1 of 2: lipoyl(octanoyl) transferase (EC 2.3.1.181). Genes: DGYR_LOCUS9739 (A0A7I8VZS3)
  octanoyl-[ACP] + L-lysyl-[protein] = N(6)-octanoyl-L-lysyl-[protein] + holo-[ACP] + H(+) [RHEA:17665]
Step 2 of 2: lipoyl synthase (EC 2.8.1.8). Genes: DGYR_LOCUS3572 (A0A7I8VH53)
  [[Fe-S] cluster scaffold protein carrying a second [4Fe-4S](2+) cluster] + N(6)-octanoyl-L-lysyl-[protein] + 2 oxidized [2Fe-2S]-[ferredoxin] + 2 S-adenosyl-L-methionine + 4 H(+) = [[Fe-S] cluster scaffold protein] + N(6)-[(R)-dihydrolipoyl]-L-lysyl-[protein] + 4 Fe(3+) + 2 hydrogen sulfide + 2 5'-deoxyadenosine + 2 L-methionine + 2 reduced [2Fe-2S]-[ferredoxin] [RHEA:16585]
